A KEGG organism pathway
Organism: Actinoalloteichus hoggarensis (Prokaryotes > Bacteria > Actinomycetota > Actinoalloteichus)
The steps and any description are KEGG's general ones. This genome's genes are matched to them by orthology.

[Interactions and regulation (reference wiring, genes placed by orthology)]
* AHOG_06810 [MMAB] activates Cob(II)alamin by binding.
* Cobamide coenzyme binds AHOG_06925 [MMAA].

[Genes]
* AHOG_06810: Cob(I)yrinic acid a,c-diamide adenosyltransferase [K00798; EC 2.5.1.17]
* AHOG_06925: putative GTPase [K07588; EC 3.6.5.-]
* metH (AHOG_13285): Methionine synthase [K00548; EC 2.1.1.13]

This pathway is Cobalamin transport and metabolism - Actinoalloteichus hoggarensis.
KEGG pathway ahg04980
Class: Organismal Systems > Digestive system
